Organism: Solanum lycopersicum
Source: MapMan bin assignment (MapMan store resource 539)

Genes assigned to this bin (4):
ca2, ca3, LOC543802, Solyc09g010970

MapMan bin: Photosynthesis > carbon dioxide-bicarbonate interconversion > beta-type carbonic anhydrase
Identifier: 1.5.2
Parent bin: Photosynthesis > carbon dioxide-bicarbonate interconversion
